L-alanine degradation via dehydrogenase pathway in Peribacillus asahii

Class: Amino-acid degradation. Proteins placed by automatic annotation (unreviewed entries).

Sub-pathway: NH(3) and pyruvate from L-alanine
Step 1 of 1: alanine dehydrogenase (EC 1.4.1.1). Genes: ald (D1953_09685, A0A398B952)
  L-alanine + NAD(+) + H2O = pyruvate + NH4(+) + NADH + H(+) [RHEA:18405]
